L-tryptophan biosynthesis in Affinirhizobium rhizoryzae

Class: Amino-acid biosynthesis. Proteins placed by automatic annotation (unreviewed entries).

Sub-pathway: L-tryptophan from chorismate
Step 1 of 5: anthranilate synthase (EC 4.1.3.27). Genes: GGQ72_000113 (A0A7W6PP88)
  chorismate + L-glutamine = anthranilate + pyruvate + L-glutamate + H(+) [RHEA:21732]
Step 2 of 5: anthranilate phosphoribosyltransferase (EC 2.4.2.18). Genes: trpD (GGQ72_000680, A0A7W6LFW6)
  N-(5-phospho-beta-D-ribosyl)anthranilate + diphosphate = 5-phospho-alpha-D-ribose 1-diphosphate + anthranilate [RHEA:11768]
Step 3 of 5: phosphoribosylanthranilate isomerase (EC 5.3.1.24). Genes: trpF (GGQ72_003981, A0A7W6LLF8)
  N-(5-phospho-beta-D-ribosyl)anthranilate = 1-(2-carboxyphenylamino)-1-deoxy-D-ribulose 5-phosphate [RHEA:21540]
Step 4 of 5: indole-3-glycerol-phosphate synthase (EC 4.1.1.48). Genes: trpC (GGQ72_000681, A0A7W6PQQ7)
  1-(2-carboxyphenylamino)-1-deoxy-D-ribulose 5-phosphate + H(+) = (1S,2R)-1-C-(indol-3-yl)glycerol 3-phosphate + CO2 + H2O [RHEA:23476]
Step 5 of 5: tryptophan synthase (EC 4.2.1.20). Genes: trpA (GGQ72_003983, A0A7W6LJB9), trpB (GGQ72_003982, A0A7W6LL69)
  (1S,2R)-1-C-(indol-3-yl)glycerol 3-phosphate + L-serine = D-glyceraldehyde 3-phosphate + L-tryptophan + H2O [RHEA:10532]
